Organism: Solanum lycopersicum
Source: MapMan bin assignment (MapMan store resource 539)

Genes assigned to this bin (1):
- LOC101250564 (fluoride export protein 1)

MapMan bin: Solute transport > channels > fluoride anion export channel (FEX)
Identifier: 24.3.16
Parent bin: Solute transport > channels
